Xylene degradation - Bradyrhizobium brasilense CB627
KEGG pathway bbra00622
Organism: Bradyrhizobium brasilense CB627 (Prokaryotes > Bacteria > Alphaproteobacteria > Bradyrhizobium)
The steps and any description are KEGG's general ones. This genome's genes are matched to them by orthology.
Class: Metabolism > Xenobiotics biodegradation and metabolism

Reactions:
* 4-Methylcatechol => 2-Hydroxy-5-methyl-cis,cis-muconic semialdehyde. 4-Methylcatechol + Oxygen <=> 2-Hydroxy-5-methyl-cis,cis-muconic semialdehyde (R05295, EC 1.13.11.2). Catalysed by catechol 2,3-dioxygenase: QA636_03455.
* 2-Hydroxy-5-methyl-cis,cis-muconate <=> 2-Oxo-5-methyl-cis-muconate (R05389, EC 5.3.2.6). Catalysed by 4-oxalocrotonate tautomerase: QA636_16920, QA636_19920, QA636_21265, QA636_36960.
* Toluate => cis-1,2-Dihydroxy-4-methylcyclohexa-3,5-diene-1-carboxylate. Toluate + Oxygen + NADH + H+ <=> cis-1,2-Dihydroxy-4-methylcyclohexa-3,5-diene-1-carboxylate + NAD+ (R05290, EC 1.14.12.-). Catalysed by benzoate/toluate 1,2-dioxygenase subunit alpha: QA636_11270; benzoate/toluate 1,2-dioxygenase subunit beta: QA636_11265.
* o-Toluate => 1,2-Dihydroxy-6-methylcyclohexa-3,5-dienecarboxylate. o-Toluate + Oxygen + NADH + H+ <=> 1,2-Dihydroxy-6-methylcyclohexa-3,5-dienecarboxylate + NAD+ (R05428, EC 1.14.12.-). Catalysed by benzoate/toluate 1,2-dioxygenase subunit alpha: QA636_11270; benzoate/toluate 1,2-dioxygenase subunit beta: QA636_11265.
* m-Methylbenzoate => 1,6-Dihydroxy-5-methylcyclohexa-2,4-dienecarboxylate. m-Methylbenzoate + NADH + Oxygen + H+ <=> 1,6-Dihydroxy-5-methylcyclohexa-2,4-dienecarboxylate + NAD+ (R05665, EC 1.14.12.-). Catalysed by benzoate/toluate 1,2-dioxygenase subunit alpha: QA636_11270; benzoate/toluate 1,2-dioxygenase subunit beta: QA636_11265.
* Toluate => cis-1,2-Dihydroxy-4-methylcyclohexa-3,5-diene-1-carboxylate. Toluate + Oxygen + NADPH + H+ <=> cis-1,2-Dihydroxy-4-methylcyclohexa-3,5-diene-1-carboxylate + NADP+ (R05291, EC 1.14.12.-). Catalysed by benzoate/toluate 1,2-dioxygenase subunit alpha: QA636_11270; benzoate/toluate 1,2-dioxygenase subunit beta: QA636_11265.
* 2,3-Dihydroxytoluene => 2-Hydroxy-6-keto-2,4-heptadienoate. 2,3-Dihydroxytoluene + Oxygen <=> 2-Hydroxy-6-keto-2,4-heptadienoate (R04089, EC 1.13.11.2). Catalysed by catechol 2,3-dioxygenase: QA636_03455.
